Organism: Mus musculus (translated from human by orthology)
Evidence: text mining, prediction, high-throughput screens or automatic expansion of pathway diagrams; not curated as such by hand

Text-mined or predicted regulation:
E2f4 (Transcription factor E2F4) regulates transcription of [this gene product] [PAZAR, DoRothEA confidence D; PMID 21247883]
Transcription factors without a cited paper, each regulates transcription of [this gene product]: Bach1, Tgif2, Zfx [ReMap, DoRothEA confidence D]; Cebpa, Esr1, Ets1, Fos, Foxp1, Mitf, Prdm14, Stat1, Tfap2c, Znf263 [PAZAR, DoRothEA confidence D]; Ctcf, Egr1 [ENCODE-proximal, PAZAR, DoRothEA confidence D]; Ebf1, Elf1, Sp2, Tcf12 [ENCODE-proximal]

Target: Ythdf2
Identifier: Q91YT7
Protein name: YTH domain-containing family protein 2